Pathway: Butanoate metabolism - Lacinutrix sp. Bg11-31
KEGG pathway laci00650
Organism: Lacinutrix sp. Bg11-31 (Prokaryotes > Bacteria > Bacteroidota > Lacinutrix)
Derived from the reference map by orthology, which does not show that the pathway is active here.
Class: Metabolism > Carbohydrate metabolism

## Reactions
Acetyl-CoA <=> Acetoacetyl-CoA. 2 Acetyl-CoA <=> CoA + Acetoacetyl-CoA (R00238, EC 2.3.1.9). Catalysed by acetyl-CoA C-acetyltransferase: CW733_05235.
(S)-3-Hydroxy-3-methylglutaryl-CoA => Acetoacetate + Acetyl-CoA. (S)-3-Hydroxy-3-methylglutaryl-CoA <=> Acetyl-CoA + Acetoacetate (R01360, EC 4.1.3.4). Catalysed by hydroxymethylglutaryl-CoA lyase: CW733_07715.
Acetoacetate <=> Acetoacetyl-CoA. Succinyl-CoA + Acetoacetate <=> Succinate + Acetoacetyl-CoA (R00410, EC 2.8.3.5). Catalysed by 3-oxoacid CoA-transferase subunit A: CW733_12365; 3-oxoacid CoA-transferase subunit B: CW733_12360.
Succinate <=> Fumarate. Quinone + Succinate <=> Hydroquinone + Fumarate (R02164, EC 1.3.5.1). Catalysed by succinate dehydrogenase flavoprotein subunit: sdhA (CW733_11730); succinate dehydrogenase iron-sulfur subunit: CW733_11725; succinate dehydrogenase cytochrome b subunit: CW733_11735.
Pyruvate => (S)-2-Acetolactate. (S)-2-Acetolactate + CO2 <=> 2 Pyruvate (R00226, EC 2.2.1.6). Catalysed by acetolactate synthase I/II/III large subunit: ilvB (CW733_04750), ilvB (CW733_10230); acetolactate synthase I/III small subunit: ilvN (CW733_04755), ilvN (CW733_10225).
Crotonoyl-CoA => Butanoyl-CoA. Butanoyl-CoA + NAD+ <=> Crotonoyl-CoA + NADH + H+ (R01171, EC 1.3.1.44). Catalysed by enoyl-[acyl-carrier protein] reductase / trans-2-enoyl-CoA reductase (NAD+): CW733_03370.
Crotonoyl-CoA <=> (S)-3-Hydroxybutanoyl-CoA. (S)-3-Hydroxybutanoyl-CoA <=> Crotonoyl-CoA + H2O (R03026, EC 4.2.1.150). Catalysed by short-chain-enoyl-CoA hydratase: CW733_12040.
(S)-3-Hydroxybutanoyl-CoA <=> Acetoacetyl-CoA. (S)-3-Hydroxybutanoyl-CoA + NAD+ <=> Acetoacetyl-CoA + NADH + H+ (R01975, EC 1.1.1.35). Catalysed by 3-hydroxyacyl-CoA dehydrogenase: CW733_02025.
(S)-3-Hydroxybutanoyl-CoA <=> Acetoacetyl-CoA. (S)-3-Hydroxybutanoyl-CoA + NADP+ <=> Acetoacetyl-CoA + NADPH + H+ (R01976, EC 1.1.1.157). Catalysed by 3-hydroxybutyryl-CoA dehydrogenase: CW733_07045, CW733_15375.

## Compounds on the reference map, across all species
Pyruvate; Acetyl-CoA; L-Glutamate; 2-Oxoglutarate; Succinate; Succinyl-CoA; Fumarate; Methanol; Butanoyl-CoA; Acetoacetate; Acetone; Succinate semialdehyde; Butanoic acid; Acetoacetyl-CoA; 4-Aminobutanoate; (S)-3-Hydroxy-3-methylglutaryl-CoA; (R)-Malate; Diacetyl; (R)-Acetoin; Crotonoyl-CoA; 4-Hydroxybutanoic acid; (R)-3-Hydroxybutanoate; (S)-3-Hydroxybutanoyl-CoA; Maleic acid; Butanal; (S)-Acetoin; Propan-2-ol; Vinylacetyl-CoA; Glutaconyl-1-CoA; Butanoylphosphate; 2-Hydroxyglutarate; (R,R)-Butane-2,3-diol; (S,S)-Butane-2,3-diol; 2-Hydroxyglutaryl-CoA; (R)-3-Hydroxybutanoyl-CoA; (R)-3-((R)-3-Hydroxybutanoyloxy)butanoate; (S)-2-Acetolactate; 1-Butanol; Poly-beta-hydroxybutyrate; 3-Butynoate; 3-Butyn-1-al; 3-Butyn-1-ol; 4-Hydroxybutyryl-CoA; Methyl acetate; meso-2,3-Butanediol; Propane; Butane

## Related pathways
Glycolysis / Gluconeogenesis; Citrate cycle (TCA cycle); Alanine, aspartate and glutamate metabolism; Arginine and proline metabolism; Pyruvate metabolism; Vitamin B6 metabolism
